EMBL GEMs Paenibacillus antarcticus CECT 5836: Nucleotide Metabolism
Organism: Paenibacillus antarcticus CECT 5836
4 reactions and 4 genes.
The model file names no subsystems; reactions are grouped by the subsystem or pathway that their identifiers have in BiGG, VMH, KEGG or MetaCyc, so a group may be only a fragment of its pathway.

1. Adenylate kinase (Inorganic triphosphate) (ADK2), EC 2.7.4.3
   AMP + Inorganic triphosphate <=> ADP + Diphosphate  (cytosol)
   Genes: WP_068650934.1

2. CMP deaminase (CMPDAi), EC 3.5.4.12
   CMP + H+ + H2O => Ammonium + UMP  (cytosol)
   Genes: WP_068651836.1

3. CTP synthase  NH3 (CTPS1), EC 6.3.4.2
   ATP + Ammonium + UTP => ADP + CTP + 2 H+ + Phosphate  (cytosol)
   Genes: WP_068646998.1

4. 5-Methylcytosine aminohydrolase (MCSNAH), EC 3.5.4.1
   H+ + H2O + 5-Methylcytosine <=> Ammonium + Thymine  (cytosol)
   Genes: WP_068647039.1

Genes: WP_068650934.1, WP_068651836.1, WP_068646998.1, WP_068647039.1